Trehalose biosynthesis in Viridothelium virens

Class: Glycan biosynthesis. Proteins placed by automatic annotation (unreviewed entries).

Member: trehalose-phosphatase (EC 3.1.3.12). Genes: EV356DRAFT_456222 (A0A6A6GUU3)
  alpha,alpha-trehalose 6-phosphate + H2O = alpha,alpha-trehalose + phosphate [RHEA:23420]
